Arid2
Organism: Mus musculus (translated from human by orthology)
Evidence: text mining, prediction, high-throughput screens or automatic expansion of pathway diagrams; not curated as such by hand
Identifier: E9Q7E2
Protein name: AT-rich interactive domain-containing protein 2

Text-mined or predicted regulation:
- Transcription factors without a cited paper, each regulates transcription of Arid2: Cebpa, Ctcf, E2f4, Egr1, Ets1, Gata3, Hnf4a, Prdm14, Runx1, Stat1, Tal1, Tfap2c, Vdr [PAZAR, DoRothEA confidence D]; Foxa1, Foxp1 [HOCOMOCO, PAZAR, DoRothEA confidence C]; Kmt2a [ARACNe-GTEx, ReMap, DoRothEA confidence C]; Relb, Zfx, Znf639, Znf740 [ReMap, DoRothEA confidence D]